A KEGG organism pathway
Organism: Candidatus Xianfuyuplasma coldseepsis (Prokaryotes > Bacteria > Mycoplasmatota > Xianfuyuplasma)
Genes are placed on KEGG's reference pathway by orthology. The organism may not use every step.

## Reaction sequence 1
Step 1: Ascorbate => L-Ascorbate 6-phosphate. Protein N(pi)-phospho-L-histidine + Ascorbate <=> Protein histidine + L-Ascorbate 6-phosphate (R07671, EC 2.7.1.194). Catalysed by ascorbate PTS system EIIA or EIIAB component: G4Z02_08385; ascorbate PTS system EIIB component: G4Z02_04985, G4Z02_08395; ascorbate PTS system EIIC component: G4Z02_04990, G4Z02_08375.
Step 2: L-Ascorbate 6-phosphate => 3-Dehydro-L-gulonate 6-phosphate. L-Ascorbate 6-phosphate + H2O <=> 3-Dehydro-L-gulonate 6-phosphate (R07677, EC 3.1.1.-). Catalysed by L-ascorbate 6-phosphate lactonase: ulaG (G4Z02_08390).
Step 3: 3-Dehydro-L-gulonate 6-phosphate => L-Xylulose 5-phosphate. 3-Dehydro-L-gulonate 6-phosphate + H+ <=> L-Xylulose 5-phosphate + CO2 (R07125, EC 4.1.1.85). Catalysed by 3-dehydro-L-gulonate-6-phosphate decarboxylase: G4Z02_08400.
Step 4: L-Xylulose 5-phosphate => L-Ribulose 5-phosphate. L-Ribulose 5-phosphate <=> L-Xylulose 5-phosphate (R03244, EC 5.1.3.22). Catalysed by L-ribulose-5-phosphate 3-epimerase: G4Z02_08405.
Step 5: L-Ribulose 5-phosphate <=> D-Xylulose 5-phosphate (R05850, EC 5.1.3.4). Catalysed by L-ribulose-5-phosphate 4-epimerase: G4Z02_08410, G4Z02_08510.

## Further reactions
* UDP-glucose => UDP-glucuronate. UDP-glucose + H2O + 2 NAD+ <=> UDP-glucuronate + 2 NADH + 2 H+ (R00286, EC 1.1.1.22). Catalysed by UDPglucose 6-dehydrogenase: G4Z02_01730.

The pathway described above: Ascorbate and aldarate metabolism - Candidatus Xianfuyuplasma coldseepsis
KEGG pathway xcl00053
Class: Metabolism > Carbohydrate metabolism

## Modules complete in this genome
* Ascorbate degradation, ascorbate => D-xylulose-5P (M00550)
